Phosphatidylglycerol biosynthesis in Schizosaccharomyces cryophilus OY26

Class: Phospholipid metabolism. Proteins placed by automatic annotation (unreviewed entries).

Sub-pathway: phosphatidylglycerol from CDP-diacylglycerol
Step 1 of 2: CDP-diacylglycerol--glycerol-3-phosphate 1-phosphatidyltransferase (EC 2.7.8.5). Genes: SPOG_02174 (S9W4M2)
  a CDP-1,2-diacyl-sn-glycerol + sn-glycerol 3-phosphate = a 1,2-diacyl-sn-glycero-3-phospho-(1'-sn-glycero-3'-phosphate) + CMP + H(+) [RHEA:12593]
